A KEGG organism pathway
Organism: Bacillus rossius redtenbacheri (Eukaryotes > Animals > Insects > other Insecta)
Derived from the reference map by orthology, which does not show that the pathway is active here.

## Interactions and regulation (reference wiring, genes placed by orthology)
* Hrs binds TSG101.
* Tnpo-SR binds Cpsf6.
* Cpsf6 binds Tnpo-SR.
* Ran binds emb.
* Cdk9 phosphorylates Nelf-A/NELF-B/TH1 and Spt5.

## Genes
* 134537872: furin-like protease 1 [K01349; EC 3.4.21.75]
* 134542276: furin-like protease 2 [K01349; EC 3.4.21.75]
* 134542735: furin-like protease 1 [K01349; EC 3.4.21.75]
* Cdk9 (134541801): cyclin-dependent kinase 9 [K02211; EC 2.7.11.22, 2.7.11.23]
* nej (134536227): CREB-binding protein isoform X1 [K04498; EC 2.3.1.48]
* Gcn5 (134542418): histone acetyltransferase KAT2A isoform X1 [K06062; EC 2.3.1.48]
* Ran (134532999): GTP-binding nuclear protein Ran [K07936]
* 134527235: putative peptidyl-prolyl cis-trans isomerase dodo [K09578; EC 5.2.1.8]
* Snr1 (134535864): SWI/SNF-related matrix-associated actin-dependent regulator of chromatin subfamily B member 1 [K11648]
* Hrs (134537700): hepatocyte growth factor-regulated tyrosine kinase substrate isoform X1 [K12182]
* TSG101 (134541235): tumor susceptibility gene 101 protein [K12183]
* shrb (134532504): charged multivesicular body protein 4b [K12194]
* Vps20 (134542045): charged multivesicular body protein 6-A [K12195]
* Vps4 (134546143): vacuolar protein sorting-associated protein 4 [K12196]
* ALiX (134535536): programmed cell death 6-interacting protein [K12200]
* emb (134542070): exportin-1 [K14290]
* Cpsf6 (134531216): cleavage and polyadenylation specificity factor subunit 6/7 [K14398]
* Spt5 (134534889): transcription elongation factor SPT5 [K15172]
* Nelf-A (134540993): negative elongation factor A [K15179]
* NELF-B (134546206): negative elongation factor B [K15180]
* TH1 (134538511): negative elongation factor C/D [K15181]
* Su(Tpl) (134537787): RNA polymerase II elongation factor ELL [K15183]
* Tnpo-SR (134531016): transportin-3 [K15436]
* BicD (134533001): protein bicaudal D [K18739]
* fal (134534078): deoxynucleoside triphosphate triphosphohydrolase SAMHD1 [K22544; EC 3.1.5.-]
* Jasper (134535152): PC4 and SFRS1-interacting protein [K25057]

Name of this pathway: Viral life cycle - HIV-1 - Bacillus rossius redtenbacheri
KEGG pathway bror03250
Class: Genetic Information Processing > Information processing in viruses
